EMBL GEMs Pseudohaliea rubra DSM 19751: Aromatic Compounds Degradation, Toluene Pathway
Organism: Pseudohaliea rubra DSM 19751
17 reactions and 6 genes.
The model file names no subsystems; reactions are grouped by the subsystem or pathway that their identifiers have in BiGG, VMH, KEGG or MetaCyc, so a group may be only a fragment of its pathway.

1. Catechol 2 3 dioxygenase (CAT23DOX), EC 1.13.11.2
   O2 + Catechol => 2-Hydroxymuconate semialdehyde  (cytosol)
   Genes: WP_035518075.1

2. 2 Hydroxymuconate semialdehyde (HMSD), EC 1.2.1.85
   H2O + NAD+ + 2-Hydroxymuconate semialdehyde => 3 H+ + NADH + 2-Hydroxymuconate  (cytosol)
   Genes: WP_035517774.1

3. 4 oxalocrotonate tautomerase (4OT), EC 5.3.2.6
   2-Hydroxymuconate <=> 4-oxalocrotonate  (cytosol)

4. 4 oxalocrotonate decarboxylase (4OD)
   H+ + 4-oxalocrotonate => CO2 + 2-Oxopent-4-enoate  (cytosol)
   Genes: WP_035516368.1

5. 2 hydroxymuconic semi aldehyde (HMSH), EC 3.7.1.9
   H2O + 2-Hydroxymuconate semialdehyde => Formate + 2 H+ + 2-Oxopent-4-enoate  (cytosol)
   Genes: WP_035518064.1

6. Toluene monooxygenase  pWW0 (PXMO), EC 1.14.13.-
   H+ + NADH + O2 + P-methyltoluene => H2O + NAD+ + 4-methylbenzyl alcohol  (cytosol)

7. Benzyl alcohol dehydrogenase (4MBZALDH), EC 1.1.1.90
   NAD+ + 4-methylbenzyl alcohol => H+ + NADH + P-methylbenzaldehyde  (cytosol)

8. Benzaldehyde dehydrogenase (4MBZDH), EC 1.2.1.28, 1.2.1.3, 1.2.1.7
   H2O + NAD+ + P-methylbenzaldehyde => 2 H+ + NADH + P-toluate  (cytosol)

9. Benzoate 1 2 dioxygenase (PTOLDOX), EC 1.14.12.-
   H+ + NADH + O2 + P-toluate => NAD+ + Cis-1,2-Dihydroxy-4-methylcyclohexa-3,5-diene-1-carboxylate  (cytosol)

10. 1 2 dihydrodihydroxybenzoate dehydrogenase (DH4MCHCDH), EC 1.3.1.67
   NAD+ + Cis-1,2-Dihydroxy-4-methylcyclohexa-3,5-diene-1-carboxylate => CO2 + NADH + 4-Methylcatechol  (cytosol)

11. Catechol 2 3 dioxygenase (4MCAT23DOX), EC 1.13.11.2
   O2 + 4-Methylcatechol => H+ + 2-Hydroxy-5-methyl-cis,cis-muconic semialdehyde  (cytosol)
   Genes: WP_035518075.1

12. 2 Hydroxymuconate semialdehyde (HMSD2), EC 1.2.1.85
   H2O + NAD+ + 2-Hydroxy-5-methyl-cis,cis-muconic semialdehyde => 2 H+ + NADH + 2-Hydroxy-5-methyl-cis,cis-muconate  (cytosol)
   Genes: WP_035517774.1

13. 4 oxalocrotonate tautomerase  pXylene (4OT2), EC 5.3.2.6
   2-Hydroxy-5-methyl-cis,cis-muconate <=> 2-oxo-5-methyl-cis-muconate  (cytosol)

14. 4 oxalocrotonate decarboxylase p xylene (4OD2), EC 4.1.1.77
   H+ + 2-oxo-5-methyl-cis-muconate => CO2 + 2-Hydroxy-cis-hex-2,4-dienoate  (cytosol)
   Genes: WP_035516368.1

15. 2 oxopent 4 enoate hydratase p xylene (OP4ENH2), EC 4.2.1.132
   H2O + 2-Hydroxy-cis-hex-2,4-dienoate => 4-Hydroxy-2-oxohexanoic acid  (cytosol)
   Genes: WP_035517784.1

16. 4-hydroxy-2-oxopentanoate aldolase(p-xylene) (HOPNTAL2), EC 4.1.3.43
   4-Hydroxy-2-oxohexanoic acid => Propanal + Pyruvate  (cytosol)
   Genes: WP_035517788.1

17. 2 hydroxymuconic semi aldehyde  p xylene (HMSH2), EC 3.7.1.9
   H2O + 2-Hydroxy-5-methyl-cis,cis-muconic semialdehyde => Formate + H+ + 2-Hydroxy-cis-hex-2,4-dienoate  (cytosol)
   Genes: WP_035518064.1

Genes: WP_035518075.1, WP_035516368.1, WP_035517774.1, WP_035518064.1, WP_035517788.1, WP_035517784.1